External stimuli response > symbiont > arbuscule branching > RAM1-dependent transcription factor (WRI5)
Davidia involucrata, MapMan bin assignment (PLAZA 5.0)

Identifier: 26.10.2.2
Parent bin: External stimuli response > symbiont > arbuscule branching

Genes assigned to this bin (3):
- Dinv06518
- Dinv33722
- Dinv34208
